# Arginine biosynthesis - Candidatus Electrothrix sp. GW3-4
KEGG pathway elgw00220
Organism: Candidatus Electrothrix sp. GW3-4 (Prokaryotes > Bacteria > Thermodesulfobacteriota > Electrothrix)
The steps and any description are KEGG's general ones. This genome's genes are matched to them by orthology.
Only part of this genome's gene assignments is listed here.
Class: Metabolism > Amino acid metabolism

Ornithine biosynthesis, glutamate => ornithine (module M00028, complete in this genome)
(1) L-Glutamate => N-Acetyl-L-glutamate. Reaction R00259.
(2) N-Acetyl-L-glutamate => N-Acetyl-L-glutamate 5-phosphate. ATP + N-Acetyl-L-glutamate <=> ADP + N-Acetyl-L-glutamate 5-phosphate (R02649, EC 2.7.2.8). Catalysed by acetylglutamate kinase: argB (WGN25_19110).
(3) N-Acetyl-L-glutamate 5-phosphate => N-Acetyl-L-glutamate 5-semialdehyde. N-Acetyl-L-glutamate 5-semialdehyde + Orthophosphate + NADP+ <=> N-Acetyl-L-glutamate 5-phosphate + NADPH + H+ (R03443, EC 1.2.1.38). Catalysed by N-acetyl-gamma-glutamyl-phosphate reductase: argC (WGN25_14660).
(4) N-Acetyl-L-glutamate 5-semialdehyde => N-Acetylornithine. N-Acetylornithine + 2-Oxoglutarate <=> N-Acetyl-L-glutamate 5-semialdehyde + L-Glutamate (R02283, EC 2.6.1.11). Catalysed by acetylornithine/N-succinyldiaminopimelate aminotransferase: WGN25_19105.
(5) N-Acetylornithine => L-Ornithine. Reaction R00669 or R02282.

Ornithine-ammonia cycle (module M00978, partly present)
(1) Ammonia => L-Glutamine. ATP + L-Glutamate + Ammonia <=> ADP + Orthophosphate + L-Glutamine (R00253, EC 6.3.1.2). Catalysed by glutamine synthetase: glnA (WGN25_17100).
(2) L-Glutamine => Carbamoyl phosphate. 2 ATP + L-Glutamine + HCO3- + H2O <=> 2 ADP + Orthophosphate + L-Glutamate + Carbamoyl phosphate (R00575, EC 6.3.5.5). Catalysed by carbamoyl-phosphate synthase large subunit: carB (WGN25_06965); carbamoyl-phosphate synthase small subunit: carA (WGN25_06960).
(3) Carbamoyl phosphate => L-Citrulline. Carbamoyl phosphate + L-Ornithine <=> Orthophosphate + L-Citrulline (R01398, EC 2.1.3.3). Catalysed by ornithine carbamoyltransferase: argF (WGN25_16550).
(4) L-Citrulline => N-(L-Arginino)succinate. Reaction R01954.
(5) N-(L-Arginino)succinate => L-Arginine. N-(L-Arginino)succinate <=> Fumarate + L-Arginine (R01086, EC 4.3.2.1). Catalysed by argininosuccinate lyase: argH (WGN25_16565).
(6) L-Arginine => CO2 + Ammonia. Reaction R13308.

Further reactions
  L-Glutamate <=> Ammonia. L-Glutamate + NADP+ + H2O <=> 2-Oxoglutarate + Ammonia + NADPH + H+ (R00248, EC 1.4.1.4). Catalysed by glutamate dehydrogenase (NADP+): gdhA (WGN25_08355).
  L-Glutamine => Ammonia. L-Glutamine + H2O <=> L-Glutamate + Ammonia (R00256, EC 6.3.5.5). Catalysed by carbamoyl-phosphate synthase large subunit: carB; carbamoyl-phosphate synthase small subunit: carA.

Modules complete in this genome
  Ornithine biosynthesis, glutamate => ornithine (M00028)
